Pathway: Lipoic acid metabolism - Streptomyces lavendulae subsp. lavendulae
KEGG pathway slx00785
Organism: Streptomyces lavendulae subsp. lavendulae (Prokaryotes > Bacteria > Actinomycetota > Streptomyces)
Derived from the reference map by orthology, which does not show that the pathway is active here.
Class: Metabolism > Metabolism of cofactors and vitamins

Pyruvate oxidation, pyruvate => acetyl-CoA (module M00307, complete in this genome)
(1) Pyruvate + Thiamin diphosphate => 2-(alpha-Hydroxyethyl)thiamine diphosphate. Pyruvate + Thiamin diphosphate <=> 2-(alpha-Hydroxyethyl)thiamine diphosphate + CO2 (R00014, EC 1.2.4.1). Catalysed by pyruvate dehydrogenase E1 component: aceE1 (SLAV_25390), aceE2 (SLAV_26290).
(2) 2-(alpha-Hydroxyethyl)thiamine diphosphate + Enzyme N6-(lipoyl)lysine <=> [Dihydrolipoyllysine-residue acetyltransferase] S-acetyldihydrolipoyllysine + Thiamin diphosphate (R03270, EC 1.2.4.1). Catalysed by pyruvate dehydrogenase E1 component: aceE1, aceE2.
(3) [Dihydrolipoyllysine-residue acetyltransferase] S-acetyldihydrolipoyllysine => Acetyl-CoA + Enzyme N6-(dihydrolipoyl)lysine. Acetyl-CoA + Enzyme N6-(dihydrolipoyl)lysine <=> CoA + [Dihydrolipoyllysine-residue acetyltransferase] S-acetyldihydrolipoyllysine (R02569, EC 2.3.1.12). Catalysed by pyruvate dehydrogenase E2 component (dihydrolipoyllysine-residue acetyltransferase): dlaT (SLAV_26300).
Alternative to steps 1-3: Pyruvate => Acetyl-CoA. Pyruvate + CoA + NAD+ <=> Acetyl-CoA + CO2 + NADH + H+ (R00209, EC 1.2.1.104). Catalysed by pyruvate dehydrogenase E1 component: aceE1, aceE2; dihydrolipoyl dehydrogenase: pdhD (SLAV_26305), lpdC (SLAV_35195); pyruvate dehydrogenase E2 component (dihydrolipoyllysine-residue acetyltransferase): dlaT.
(4) Enzyme N6-(dihydrolipoyl)lysine <=> Enzyme N6-(lipoyl)lysine. Enzyme N6-(dihydrolipoyl)lysine + NAD+ <=> Enzyme N6-(lipoyl)lysine + NADH + H+ (R07618, EC 1.8.1.4). Catalysed by dihydrolipoyl dehydrogenase: pdhD, lpdC.

Lipoic acid biosynthesis, plants and bacteria, octanoyl-ACP => dihydrolipoyl-E2/H (module M00881, complete in this genome)
(1) Octanoyl-[acp] => [Lipoyl-carrier protein E2]-N6-octanoyl-L-lysine. Octanoyl-[acp] + Lipoyl-carrier protein E2 <=> [Lipoyl-carrier protein E2]-N6-octanoyl-L-lysine + Acyl-carrier protein (R12427, EC 2.3.1.181). Catalysed by lipoyl(octanoyl) transferase: lipB (SLAV_26235).
(2) [Lipoyl-carrier protein E2]-N6-octanoyl-L-lysine => Enzyme N6-(dihydrolipoyl)lysine. [Lipoyl-carrier protein E2]-N6-octanoyl-L-lysine + [Fe-S] cluster scaffold protein carrying a [4Fe-4S]2+ cluster + 2 S-Adenosyl-L-methionine + 2 Reduced [2Fe-2S] ferredoxin + 8 H+ <=> Enzyme N6-(dihydrolipoyl)lysine + [Fe-S] cluster scaffold protein + 2 Hydrogen sulfide + 4 Fe2+ + 2 L-Methionine + 2 5'-Deoxyadenosine + 2 Oxidized [2Fe-2S] ferredoxin (R12423, EC 2.8.1.8). Catalysed by lipoyl synthase: lipA (SLAV_26240).
(3) From the substrate of step 1: Octanoyl-[acp] => [Glycine cleavage system H]-N6-octanoyl-L-lysine. Octanoyl-[acp] + Glycine cleavage system H <=> [Glycine cleavage system H]-N6-octanoyl-L-lysine + Acyl-carrier protein (R12428, EC 2.3.1.181). Catalysed by lipoyl(octanoyl) transferase: lipB.
(4) [Glycine cleavage system H]-N6-octanoyl-L-lysine => Dihydrolipoylprotein. [Glycine cleavage system H]-N6-octanoyl-L-lysine + [Fe-S] cluster scaffold protein carrying a [4Fe-4S]2+ cluster + 2 S-Adenosyl-L-methionine + 2 Reduced [2Fe-2S] ferredoxin + 8 H+ <=> Dihydrolipoylprotein + [Fe-S] cluster scaffold protein + 2 Hydrogen sulfide + 4 Fe2+ + 2 L-Methionine + 2 5'-Deoxyadenosine + 2 Oxidized [2Fe-2S] ferredoxin (R12424, EC 2.8.1.8). Catalysed by lipoyl synthase: lipA.

Glycine cleavage system (module M00621, complete in this genome)
(1) Glycine + Lipoylprotein <=> [Protein]-S8-aminomethyldihydrolipoyllysine + CO2 (R03425, EC 1.4.4.2). Catalysed by glycine cleavage system P protein (glycine dehydrogenase): gcvP (SLAV_30875).
(2) [Protein]-S8-aminomethyldihydrolipoyllysine + Tetrahydrofolate <=> Dihydrolipoylprotein + 5,10-Methylenetetrahydrofolate + Ammonia (R04125, EC 2.1.2.10). Catalysed by glycine cleavage system T protein (aminomethyltransferase): gcvT (SLAV_12400).
(3) Dihydrolipoylprotein <=> Lipoylprotein. Dihydrolipoylprotein + NAD+ <=> Lipoylprotein + NADH + H+ (R03815, EC 1.8.1.4). Catalysed by dihydrolipoyl dehydrogenase: pdhD, lpdC.
(4) From the substrate of step 2: Glycine + Tetrahydrofolate => Ammonia + 5,10-Methylenetetrahydrofolate. Glycine + Tetrahydrofolate + NAD+ <=> 5,10-Methylenetetrahydrofolate + Ammonia + CO2 + NADH + H+ (R01221, EC 1.4.1.27). Catalysed by glycine cleavage system P protein (glycine dehydrogenase): gcvP; dihydrolipoyl dehydrogenase: pdhD, lpdC; glycine cleavage system T protein (aminomethyltransferase): gcvT; glycine cleavage system H protein: gcvH (SLAV_12405).

Further reactions
Links Enzyme N6-(dihydrolipoyl)lysine + 2-Methylpropanoyl-CoA and [Dihydrolipoyllysine-residue (2-methylpropanoyl)transferase] S-(2-methylpropanoyl)dihydrolipoyllysine. 2-Methylpropanoyl-CoA + Enzyme N6-(dihydrolipoyl)lysine <=> CoA + [Dihydrolipoyllysine-residue (2-methylpropanoyl)transferase] S-(2-methylpropanoyl)dihydrolipoyllysine (R02662, EC 2.3.1.168). Catalysed by 2-oxoisovalerate dehydrogenase E2 component (dihydrolipoyl transacylase): bkdC (SLAV_19505), pdhC (SLAV_19590).
Links Enzyme N6-(dihydrolipoyl)lysine + (S)-2-Methylbutanoyl-CoA and [Dihydrolipoyllysine-residue (2-methylpropanoyl)transferase] S-(2-methylbutanoyl)dihydrolipoyllysine. (S)-2-Methylbutanoyl-CoA + Enzyme N6-(dihydrolipoyl)lysine <=> CoA + [Dihydrolipoyllysine-residue (2-methylpropanoyl)transferase] S-(2-methylbutanoyl)dihydrolipoyllysine (R03174, EC 2.3.1.168). Catalysed by 2-oxoisovalerate dehydrogenase E2 component (dihydrolipoyl transacylase): bkdC, pdhC.
Links Enzyme N6-(dihydrolipoyl)lysine + 3-Methylbutanoyl-CoA and [Dihydrolipoyllysine-residue (2-methylpropanoyl)transferase] S-(3-methylbutanoyl)dihydrolipoyllysine. 3-Methylbutanoyl-CoA + Enzyme N6-(dihydrolipoyl)lysine <=> CoA + [Dihydrolipoyllysine-residue (2-methylpropanoyl)transferase] S-(3-methylbutanoyl)dihydrolipoyllysine (R04097, EC 2.3.1.168). Catalysed by 2-oxoisovalerate dehydrogenase E2 component (dihydrolipoyl transacylase): bkdC, pdhC.
2-Oxoglutarate + Thiamin diphosphate => 3-Carboxy-1-hydroxypropyl-ThPP. 2-Oxoglutarate + Thiamin diphosphate <=> 3-Carboxy-1-hydroxypropyl-ThPP + CO2 (R00621, EC 1.2.4.2). Catalysed by multifunctional 2-oxoglutarate metabolism enzyme: kgd (SLAV_13205).
3-Carboxy-1-hydroxypropyl-ThPP + Enzyme N6-(lipoyl)lysine <=> [Dihydrolipoyllysine-residue succinyltransferase] S-succinyldihydrolipoyllysine + Thiamin diphosphate (R03316, EC 1.2.4.2). Catalysed by multifunctional 2-oxoglutarate metabolism enzyme: kgd.
Links Thiamin diphosphate + 3-Methyl-2-oxobutanoic acid and 2-Methyl-1-hydroxypropyl-ThPP. 3-Methyl-2-oxobutanoic acid + Thiamin diphosphate <=> 2-Methyl-1-hydroxypropyl-ThPP + CO2 (R07599, EC 1.2.4.4). Catalysed by 2-oxoisovalerate dehydrogenase E1 component subunit alpha: bkdA1 (SLAV_19495), bkdA2 (SLAV_19580); 2-oxoisovalerate dehydrogenase E1 component subunit beta: bkdB1 (SLAV_19500), bkdB2 (SLAV_19585).
Links 2-Methyl-1-hydroxypropyl-ThPP + Enzyme N6-(lipoyl)lysine and Thiamin diphosphate + [Dihydrolipoyllysine-residue (2-methylpropanoyl)transferase] S-(2-methylpropanoyl)dihydrolipoyllysine. 2-Methyl-1-hydroxypropyl-ThPP + Enzyme N6-(lipoyl)lysine <=> [Dihydrolipoyllysine-residue (2-methylpropanoyl)transferase] S-(2-methylpropanoyl)dihydrolipoyllysine + Thiamin diphosphate (R07600, EC 1.2.4.4). Catalysed by 2-oxoisovalerate dehydrogenase E1 component subunit alpha: bkdA1, bkdA2; 2-oxoisovalerate dehydrogenase E1 component subunit beta: bkdB1, bkdB2.
Links Thiamin diphosphate + 4-Methyl-2-oxopentanoate and 3-Methyl-1-hydroxybutyl-ThPP. 4-Methyl-2-oxopentanoate + Thiamin diphosphate <=> 3-Methyl-1-hydroxybutyl-ThPP + CO2 (R07601, EC 1.2.4.4). Catalysed by 2-oxoisovalerate dehydrogenase E1 component subunit alpha: bkdA1, bkdA2; 2-oxoisovalerate dehydrogenase E1 component subunit beta: bkdB1, bkdB2.
Links 3-Methyl-1-hydroxybutyl-ThPP + Enzyme N6-(lipoyl)lysine and Thiamin diphosphate + [Dihydrolipoyllysine-residue (2-methylpropanoyl)transferase] S-(3-methylbutanoyl)dihydrolipoyllysine. 3-Methyl-1-hydroxybutyl-ThPP + Enzyme N6-(lipoyl)lysine <=> [Dihydrolipoyllysine-residue (2-methylpropanoyl)transferase] S-(3-methylbutanoyl)dihydrolipoyllysine + Thiamin diphosphate (R07602, EC 1.2.4.4). Catalysed by 2-oxoisovalerate dehydrogenase E1 component subunit alpha: bkdA1, bkdA2; 2-oxoisovalerate dehydrogenase E1 component subunit beta: bkdB1, bkdB2.
Links Thiamin diphosphate + (S)-3-Methyl-2-oxopentanoic acid and 2-Methyl-1-hydroxybutyl-ThPP. (S)-3-Methyl-2-oxopentanoic acid + Thiamin diphosphate <=> 2-Methyl-1-hydroxybutyl-ThPP + CO2 (R07603, EC 1.2.4.4). Catalysed by 2-oxoisovalerate dehydrogenase E1 component subunit alpha: bkdA1, bkdA2; 2-oxoisovalerate dehydrogenase E1 component subunit beta: bkdB1, bkdB2.
Links 2-Methyl-1-hydroxybutyl-ThPP + Enzyme N6-(lipoyl)lysine and Thiamin diphosphate + [Dihydrolipoyllysine-residue (2-methylpropanoyl)transferase] S-(2-methylbutanoyl)dihydrolipoyllysine. 2-Methyl-1-hydroxybutyl-ThPP + Enzyme N6-(lipoyl)lysine <=> [Dihydrolipoyllysine-residue (2-methylpropanoyl)transferase] S-(2-methylbutanoyl)dihydrolipoyllysine + Thiamin diphosphate (R07604, EC 1.2.4.4). Catalysed by 2-oxoisovalerate dehydrogenase E1 component subunit alpha: bkdA1, bkdA2; 2-oxoisovalerate dehydrogenase E1 component subunit beta: bkdB1, bkdB2.
[Dihydrolipoyllysine-residue succinyltransferase] S-succinyldihydrolipoyllysine => Succinyl-CoA + Enzyme N6-(dihydrolipoyl)lysine. Succinyl-CoA + Enzyme N6-(dihydrolipoyl)lysine <=> CoA + [Dihydrolipoyllysine-residue succinyltransferase] S-succinyldihydrolipoyllysine (R02570, EC 2.3.1.61). Catalysed by multifunctional 2-oxoglutarate metabolism enzyme: kgd.

Modules complete in this genome
Glycine cleavage system (M00621)
Pyruvate oxidation, pyruvate => acetyl-CoA (M00307)
Lipoic acid biosynthesis, plants and bacteria, octanoyl-ACP => dihydrolipoyl-E2/H (M00881)
